L-proline biosynthesis in Pseudooceanicola nitratireducens

Class: Amino-acid biosynthesis. Proteins placed by automatic annotation (unreviewed entries).

Sub-pathway: L-glutamate 5-semialdehyde from L-glutamate
Step 1 of 2: glutamate 5-kinase (EC 2.7.2.11). Genes: proB (SAMN05421762_2002, A0A1I1LK78)
  L-glutamate + ATP = L-glutamyl 5-phosphate + ADP [RHEA:14877]
Step 2 of 2: glutamate-5-semialdehyde dehydrogenase (EC 1.2.1.41). Genes: proA (SAMN05421762_2001, A0A1I1LKR8)
  L-glutamate 5-semialdehyde + phosphate + NADP(+) = L-glutamyl 5-phosphate + NADPH + H(+) [RHEA:19541]

Sub-pathway: L-proline from L-glutamate 5-semialdehyde
Step 1 of 1: pyrroline-5-carboxylate reductase (EC 1.5.1.2). Genes: proC (SAMN05421762_1169, A0A1I1JTT7)
  L-proline + NAD(+) = (S)-1-pyrroline-5-carboxylate + NADH + 2 H(+) [RHEA:14105]
  L-proline + NADP(+) = (S)-1-pyrroline-5-carboxylate + NADPH + 2 H(+) [RHEA:14109]
